Glycerophospholipid metabolism in unclassified Ruminococcus (metagenomic species pangenome msp_0797)
Subsystem of Gut microbiome atlas model msp_0797, a genome-scale metabolic model of unclassified Ruminococcus (metagenomic species pangenome msp_0797). It holds 14 reactions.
The model file names no subsystems; reactions are grouped by the subsystem or pathway that their identifiers have in BiGG, VMH, KEGG or MetaCyc, so a group may be only a fragment of its pathway.

1. sn-Glycerol-3-phosphate:NAD+ 2-oxidoreductase, EC 1.1.1.8, 1.1.1.94, 1.1.1.261
   NADH + H+ + Glycerone-phosphate -> NAD + Glycerol-3-phosphate  (cytosol)

2. CDPdiacylglycerol:sn-glycerol-3-phosphate 3-phosphatidyltransferase, EC 2.7.8.5
   Glycerol-3-phosphate + CDP-diacylglycerol -> CMP + Phosphatidylglycerophosphate  (cytosol)

3. Phosphatidylglycerophosphate phosphohydrolase, EC 3.1.3.27
   H2O + Phosphatidylglycerophosphate -> Phosphate + H+ + Phosphatidylglycerol  (cytosol)

4. Phosphatidylglycerol cholinephosphohydrolase, EC 3.1.4.3
   H2O + Phosphatidylglycerol -> Glycerol-3-phosphate + 1,2-Diacyl-sn-glycerol  (cytosol)

5. rxn06081, EC 2.7.8.-
   CDP-diacylglycerol + Phosphatidylglycerol -> CMP + Cardiolipin  (cytosol)

6. cardiolipin synthase, EC 2.7.8.-
   2 Phosphatidylglycerol <-> Glycerol + Cardiolipin  (cytosol)

7. sn-Glycero-3-phosphocholine glycerophosphohydrolase, EC 3.1.4.2, 3.1.4.46
   H2O + Glycerophosphocholine -> Glycerol-3-phosphate + Choline  (cytosol)

8. sn-Glycero-3-phosphoethanolamine glycerophosphohydrolase, EC 3.1.4.2, 3.1.4.46
   H2O + Glycerophosphoethanolamine -> Glycerol-3-phosphate + Aminoethanol  (cytosol)

9. Phosphatidylcholine phosphatidohydrolase, EC 3.1.4.4
   H2O + Lecithin -> Choline + 1,2-diacyl-sn-glycerol 3-phosphate  (cytosol)

10. CTP:phosphatidate cytidyltransferase, EC 2.7.7.41
   CTP + 1,2-diacyl-sn-glycerol 3-phosphate <-> PPi + CDP-diacylglycerol  (cytosol)

11. Phosphatidylcholine cholinephosphohydrolase, EC 3.1.4.3
   H2O + Lecithin -> Phosphocholine + 1,2-Diacyl-sn-glycerol  (cytosol)

12. Phsophatidyl-L-serine carboxy-lyase, EC 4.1.1.65
   H+ + ps_BS -> CO2 + Phosphatidylethanolamine  (cytosol)

13. Phosphatidylethanolamine phosphatidohydrolase, EC 3.1.4.4
   H2O + H+ + Phosphatidylethanolamine -> Aminoethanol + 1,2-diacyl-sn-glycerol 3-phosphate  (cytosol)

14. Phosphatidylethanolamine cholinephosphohydrolase, EC 3.1.4.3
   H2O + H+ + Phosphatidylethanolamine -> Phosphoethanolamine + 1,2-Diacyl-sn-glycerol  (cytosol)